Organism: Roseivivax halodurans JCM 10272. Proteins placed by automatic annotation (unreviewed entries).

Sub-pathway: 3-deoxy-D-manno-octulosonate from D-ribulose 5-phosphate
Step 2 of 3: 3-deoxy-8-phosphooctulonate synthase (EC 2.5.1.55). Genes: kdsA (OCH239_10250, X7EC27), kdsA (OCH239_10200, X7EED8)
  D-arabinose 5-phosphate + phosphoenolpyruvate + H2O = 3-deoxy-alpha-D-manno-2-octulosonate-8-phosphate + phosphate [RHEA:14053]

Pathway: 3-deoxy-D-manno-octulosonate biosynthesis (carbohydrate biosynthesis) in Roseivivax halodurans JCM 10272.
